7,8-dihydroneopterin triphosphate biosynthesis in Aquicella siphonis

Class: Cofactor biosynthesis. Proteins placed by automatic annotation (unreviewed entries).

Sub-pathway: 7,8-dihydroneopterin triphosphate from GTP
Step 1 of 1: GTP cyclohydrolase I (EC 3.5.4.16). Genes: folE (AQUSIP_21390, A0A5E4PKN1)
  GTP + H2O = 7,8-dihydroneopterin 3'-triphosphate + formate + H(+) [RHEA:17473]
